Organism: Cucumis sativus L.
Source: MapMan bin assignment (PLAZA 5.0)

Genes assigned to this bin (1):
- CsaV3_6G016310

MapMan bin: Cell cycle organisation > DNA replication > preinitiation > helicase loading factor (CDC6)
Identifier: 13.2.1.4
Parent bin: Cell cycle organisation > DNA replication > preinitiation
